# Pseudomonas sp. 10(2024)

Carbohydrate-active enzymes of this genome, by CAZy family (locus or protein name [GenBank protein]).
Taxonomy ID: 3144667
Lineage: cellular organisms; Bacteria; Pseudomonadati; Pseudomonadota; Gammaproteobacteria; Pseudomonadales; Pseudomonadaceae; Pseudomonas; unclassified Pseudomonas
Glycoside Hydrolases (GH) in 30 proteins; GlycosylTransferases (GT) in 40 proteins; Polysaccharide Lyases (PL) in 2 proteins; Carbohydrate Esterases (CE) in 2 proteins; Carbohydrate-Binding Modules (CBM) in 7 proteins

GH3 (2): ACI7M0_21475 (BglX) [XKR05538.1]; ACI7M0_18135 (NagZ) [XKR09180.1]
GH5 (1): ACI7M0_20350 (fragment) [XKR05323.1]
GH8 (1): ACI7M0_15890 (BcsZ) [XKR04515.1]
GH13 (4): ACI7M0_09285 [XKR08301.1]; ACI7M0_09255 (TreS) [XKR08295.1]; ACI7M0_09250 [XKR08294.1]; ACI7M0_14495 (TreS) [XKR04255.1]
GH15 (1): ACI7M0_09345 [XKR08312.1]
GH17 (1): ACI7M0_20050 [XKR05270.1]
GH17+GT2 (1): ACI7M0_20860 [XKR05420.1]
GH23 (4): ACI7M0_17335 [XKR04788.1]; ACI7M0_05295 (MltF) [XKR07551.1]; ACI7M0_11775 [XKR08779.1]; ACI7M0_18200 [XKR04937.1]
GH23+CBM50+CBM50 (1): ACI7M0_08835 [XKR08213.1]
GH24 (1): ACI7M0_06655 [XKR07802.1]
GH32 (1): ACI7M0_12440 [XKR08903.1]
GH50 (1): ACI7M0_05825 [XKR07651.1]
GH73 (1): ACI7M0_07620 (FlgJ) [XKR07977.1]
GH77 (1): ACI7M0_09290 (MalQ) [XKR08302.1]
GH102 (1): ACI7M0_24465 [XKR06100.1]
GH103 (2): ACI7M0_23555 [XKR05927.1]; ACI7M0_23590 (MltB) [XKR05934.1]
GH148 (1): ACI7M0_13365 [XKR04037.1]
GH186 (1): ACI7M0_24750 [XKR06150.1]
GHnc (1): ACI7M0_23275 [XKR05871.1]
GT2 (7): ACI7M0_12795 [XKR08969.1]; ACI7M0_24745 (MdoH) [XKR06149.1]; ACI7M0_13330 [XKR04030.1]; ACI7M0_22065 [XKR05647.1]; ACI7M0_15900 (BcsA) [XKR04517.1]; ACI7M0_13340 [XKR04032.1]; ACI7M0_13315 [XKR04027.1]
GT4 (10): ACI7M0_18235 [XKR04944.1]; ACI7M0_19685 [XKR05199.1]; ACI7M0_03960 [XKR07297.1]; ACI7M0_01630 [XKR06868.1]; ACI7M0_24315 [XKR06072.1]; ACI7M0_19830 [XKR05228.1]; ACI7M0_24290 [XKR06067.1]; ACI7M0_13320 [XKR04028.1]; ACI7M0_21645 [XKR05568.1]; ACI7M0_19810 [XKR05224.1]
GT5 (1): ACI7M0_09300 (GlgA) [XKR08304.1]
GT9 (2): ACI7M0_01625 (WaaC) [XKR06867.1]; ACI7M0_01620 (WaaF) [XKR06866.1]
GT19 (1): ACI7M0_20735 (LpxB) [XKR05396.1]
GT26 (1): ACI7M0_13310 [XKR04026.1]
GT28 (1): ACI7M0_21810 (MurG) [XKR05600.1]
GT30 (1): ACI7M0_24240 (WaaA) [XKR06057.1]
GT35 (1): ACI7M0_24830 [XKR06165.1]
GT51 (3): ACI7M0_25035 [XKR09226.1]; ACI7M0_02845 (PbpC) [XKR07095.1]; ACI7M0_22640 (MrcB) [XKR05754.1]
GT73 (1): ACI7M0_13620 [XKR04087.1]
GT104 (1): ACI7M0_19415 (EarP) [XKR05151.1]
GT107+GT107 (2): ACI7M0_19730 [XKR05208.1]; ACI7M0_19755 [XKR05213.1]
GT119 (2): ACI7M0_23595 (RodA) [XKR09213.1]; ACI7M0_21815 (FtsW) [XKR05601.1]
GT121 (1): ACI7M0_24280 [XKR06065.1]
GTnc (4): ACI7M0_19695 [XKR05201.1]; ACI7M0_07840 [XKR08021.1]; ACI7M0_11655 (NrfB) [XKR08755.1]; ACI7M0_24300 [XKR06069.1]
PL5 (1): ACI7M0_22095 [XKR05653.1]
PL7 (1): ACI7M0_10140 [XKR08461.1]
CE4 (1): ACI7M0_08065 (PuuE) [XKR08065.1]
CE11 (1): ACI7M0_21780 (LpxC) [XKR05594.1]
CBM48+GH13 (3): ACI7M0_09260 (GlgB) [XKR08296.1]; ACI7M0_09295 (TreZ) [XKR08303.1]; ACI7M0_09275 (GlgX) [XKR08299.1]
CBM50 (3): ACI7M0_24085 [XKR06027.1]; ACI7M0_01105 (LysM) [XKR06774.1]; ACI7M0_20645 [XKR09196.1]